Ribosome 50S subunit in Enhydrobacter bin 2004

Genome GCF_030246845.1 (Alphaproteobacteria); 31 of 33 orthologous groups present.

- RplA, Ribosomal protein L1 (COG0081): OJF58_RS03220 (WP_300781629.1, 231 aa)
- RplB, Ribosomal protein L2 (COG0090): OJF58_RS03145 (WP_300781617.1, 276 aa)
- RplC, Ribosomal protein L3 (COG0087): OJF58_RS03160 (WP_300781620.1, 241 aa)
- RplD, Ribosomal protein L4 (COG0088): OJF58_RS03155 (WP_300781619.1, 206 aa)
- RplE, Ribosomal protein L5 (COG0094): OJF58_RS03100 (WP_300781608.1, 180 aa)
- RplF, Ribosomal protein L6P/L9E (COG0097): OJF58_RS03085 (WP_300781605.1, 177 aa)
- RplI, Ribosomal protein L9 (COG0359): OJF58_RS20950 (WP_300785339.1, 210 aa)
- RplJ, Ribosomal protein L10 (COG0244): OJF58_RS03215 (WP_300781628.1, 174 aa)
- RplK, Ribosomal protein L11 (COG0080): OJF58_RS03225 (WP_300781630.1, 142 aa)
- RplL, Ribosomal protein L7/L12 (COG0222): OJF58_RS03210 (WP_300781627.1, 126 aa)
- RplM, Ribosomal protein L13 (COG0102): OJF58_RS23040 (WP_300780189.1, 154 aa)
- RplN, Ribosomal protein L14 (COG0093): OJF58_RS03110 (WP_300781610.1, 122 aa)
- RplO, Ribosomal protein L15 (COG0200): OJF58_RS03065 (WP_300781601.1, 159 aa)
- RplP, Ribosomal protein L16/L10AE (COG0197): OJF58_RS03125 (WP_300781613.1, 139 aa)
- RplQ, Ribosomal protein L17 (COG0203): OJF58_RS03035 (WP_300781595.1, 141 aa)
- RplR, Ribosomal protein L18 (COG0256): OJF58_RS03080 (WP_300781604.1, 120 aa)
- RplS, Ribosomal protein L19 (COG0335): OJF58_RS08430 (WP_300783479.1, 160 aa)
- RplT, Ribosomal protein L20 (COG0292): OJF58_RS14335 (WP_300778341.1, 118 aa)
- RplV, Ribosomal protein L22 (COG0091): OJF58_RS03135 (WP_300781615.1, 128 aa)
- RplW, Ribosomal protein L23 (COG0089): OJF58_RS03150 (WP_300781618.1, 106 aa)
- RplX, Ribosomal protein L24 (COG0198): OJF58_RS03105 (WP_300781609.1, 107 aa)
- RplY, Ribosomal protein L25 (general stress protein Ctc) (COG1825): OJF58_RS06980 (WP_300783045.1, 238 aa)
- RpmA, Ribosomal protein L27 (COG0211): OJF58_RS14765 (WP_300778456.1, 93 aa)
- RpmB, Ribosomal protein L28 (COG0227): OJF58_RS13725 (WP_300778174.1, 101 aa)
- RpmC, Ribosomal protein L29 (COG0255): OJF58_RS03120 (WP_300781612.1, 63 aa)
- RpmD, Ribosomal protein L30/L7E (COG1841): OJF58_RS03070 (WP_300781602.1, 64 aa)
- RpmF, Ribosomal protein L32 (COG0333): OJF58_RS22915 (WP_300780155.1, 64 aa), OJF58_RS26155 (WP_300780818.1, 1144 aa)
- RpmG, Ribosomal protein L33 (COG0267): OJF58_RS25380 (WP_296383948.1, 55 aa)
- RpmH, Ribosomal protein L34 (COG0230): OJF58_RS09545 (WP_300783797.1, 44 aa)
- RpmI, Ribosomal protein L35 (COG0291): OJF58_RS14340 (WP_300778344.1, 67 aa)
- RpmJ, Ribosomal protein L36 (COG0257): OJF58_RS20500 (WP_300779598.1, 41 aa)
Not found in this genome: RplU (COG0261), RpmE (COG0254)
